A KEGG organism pathway
Organism: Nyctereutes procyonoides (raccoon dog) (Eukaryotes > Animals > Mammals > Carnivora)
Genes are placed on KEGG's reference pathway by orthology. The organism may not use every step.

Interactions and regulation (reference wiring, genes placed by orthology)
Key: -> activation, -| inhibition, => induced expression, =| repressed expression, --- binding, -+- dissociation, ..> indirect effect, -/- lost interaction, ... state change.
DLL3/DLL4/DLL1 -> NOTCH3
NOTCH3 -> the complex of MAML1/MAML3/MAML2 + RBPJ/RBPJL; the complex of NFKB1 + RELA
the complex of NFKB1 + RELA => IFNG
the complex of MAML1/MAML3/MAML2 + RBPJ/RBPJL => TBX21
IFNG -> IFNGR1/IFNGR2
IFNGR1/IFNGR2 -> STAT1
IFNGR1/IFNGR2 --- JAK1/JAK2
STAT1 => TBX21; IFNG; IL12RB1/IL12RB2
IL12A/IL12B -> IL12RB1/IL12RB2
IL12RB1/IL12RB2 -> STAT4
IL12RB1/IL12RB2 --- JAK2; TYK2
STAT4 => TBX21; IFNG; IL12RB1/IL12RB2
CD4 --- LCK
LCK -> 129511715 [ZAP70]
129511715 [ZAP70] -> LAT
LAT -> PLCG1
PLCG1 -> D-myo-Inositol 1,4,5-trisphosphate; Diacylglycerol
Diacylglycerol -> PRKCQ
PRKCQ -> CHUK/IKBKB/IKBKG (indirect effect)
CHUK/IKBKB/IKBKG phosphorylates NFKBIB/NFKBIA/NFKBIE
Calcium cation -> PPP3CB group (PPP3CB, PPP3CA, PPP3CC, PPP3R2, PPP3R1)
PPP3CB group -> NFATC2 group (NFATC2, NFATC1, NFATC3, 129514485 [NFATC1]) (dephosphorylation)
NFATC2 group => TBX21; IFNG; IL12RB1/IL12RB2; GATA3; IL2RA; IL4R; IL4; IL2; IL5; IL13
129512314 [MHC2] group (129512314 [MHC2], 129512546 [MHC2], 129512547 [MHC2], 129512797 [MHC2], 129512799 [MHC2], 129513026 [MHC2], 129513027 [MHC2], 129513028 [MHC2], 129513030 [MHC2]) -> the complex of 129514977 [TRAV] + CD247
the complex of 129514977 [TRAV] + CD247 --- 129511715 [ZAP70]
MAPK1/MAPK3/129502349 [ERK] -> FOS (phosphorylation)
FOS => TBX21; IFNG; IL12RB1/IL12RB2; GATA3; IL2RA; IL4R; IL4; IL2; IL5; IL13
NFKB1/RELA -+- NFKBIB/NFKBIA/NFKBIE
NFKB1/RELA => TBX21; IFNG; IL12RB1/IL12RB2; GATA3; IL2RA; IL4R; IL4; IL2; IL5; IL13
IL2 -> IL2RA/IL2RB/IL2RG
IL2RA/IL2RB/IL2RG -> STAT5A/129508314 [STAT5B]
IL2RA/IL2RB/IL2RG --- JAK1/JAK3
STAT5A/129508314 [STAT5B] => GATA3; IL2RA; IL4R; IL4; IL2
MAPK11 group (MAPK11, MAPK12, MAPK13, MAPK14) -> JUN (phosphorylation)
JUN => TBX21; IFNG; IL12RB1/IL12RB2; GATA3; IL2RA; IL4R; IL4; IL2; IL5; IL13
MAPK9/MAPK10/MAPK8 -> JUN (phosphorylation)
IL4 -> IL4R
IL4R -> STAT6
IL4R --- JAK1/JAK3
STAT6 => GATA3; IL2RA; IL4R; IL4; IL2
GATA3 => GATA3; IL2RA; IL4R; IL4; IL2; IL5; IL13; MAF
GATA3 -| TBX21
GATA3 =| IL12RB1/IL12RB2
TBX21 => IFNG; IL12RB1/IL12RB2
TBX21 =| GATA3; IL4
TBX21 --- RUNX3
JAG1 -> NOTCH1/NOTCH2
NOTCH1/NOTCH2 -> the complex of MAML1/MAML3/MAML2 + RBPJ/RBPJL
the complex of MAML1/MAML3/MAML2 + RBPJ/RBPJL => GATA3; IL4
MAF => IL2RA; IL4R; IL4

Genes
PLCG1 (129493567): 1-phosphatidylinositol 4,5-bisphosphate phosphodiesterase gamma-1 isoform X1 [K01116; EC 3.1.4.11]
NFKB1 (129521190): nuclear factor NF-kappa-B p105 subunit isoform X1 [K02580]
NFKBIB (129499646): NF-kappa-B inhibitor beta [K02581]
NOTCH1 (129509494): Notch 1 [K02599]
PPP3CB (129509604): serine/threonine-protein phosphatase 2B catalytic subunit beta isoform isoform X1 [K04348; EC 3.1.3.16]
PPP3CA (129521210): protein phosphatase 3 catalytic subunit alpha isoform X1 [K04348; EC 3.1.3.16]
PPP3CC (129523448): serine/threonine-protein phosphatase 2B catalytic subunit gamma isoform isoform X1 [K04348; EC 3.1.3.16]
129502349: mitogen-activated protein kinase 1/3 [K04371; EC 2.7.11.24]
MAPK1 (129507918): mitogen-activated protein kinase 1 [K04371; EC 2.7.11.24]
MAPK3 (129519082): mitogen-activated protein kinase 3 [K04371; EC 2.7.11.24]
FOS (129496401): protein c-Fos [K04379]
MAPK9 (129494670): mitogen-activated protein kinase 9 isoform X1 [K04440; EC 2.7.11.24]
MAPK10 (129501796): mitogen-activated protein kinase 10 isoform X1 [K04440; EC 2.7.11.24]
MAPK8 (129522825): mitogen-activated protein kinase 8 isoform X1 [K04440; EC 2.7.11.24]
MAPK11 (129511619): mitogen-activated protein kinase 11 isoform X1 [K04441; EC 2.7.11.24]
MAPK12 (129511620): mitogen-activated protein kinase 12 isoform X1 [K04441; EC 2.7.11.24]
MAPK13 (129512956): mitogen-activated protein kinase 13 isoform X1 [K04441; EC 2.7.11.24]
MAPK14 (129512957): mitogen-activated protein kinase 14 isoform X1 [K04441; EC 2.7.11.24]
NFATC1 (129495445): nuclear factor of activated T-cells, cytoplasmic 1 isoform X1 [K04446]
129514485: nuclear factor of activated T-cells, cytoplasmic 1 [K04446]
JAK2 (129499911): tyrosine-protein kinase JAK2 [K04447; EC 2.7.10.2]
JUN (129497811): transcription factor Jun [K04448]
CHUK (129493669): inhibitor of nuclear factor kappa-B kinase subunit alpha isoform X1 [K04467; EC 2.7.11.10]
IFNG (129512215): interferon gamma [K04687]
NFKBIA (129499457): NF-kappa-B inhibitor alpha [K04734]
RELA (129503049): transcription factor p65 isoform X1 [K04735]
IL12RB1 (129522001): interleukin-12 receptor subunit beta-1 [K05063]
IL12RB2 (129497392): interleukin-12 receptor subunit beta-2 [K05064]
IL2RA (129514118): interleukin-2 receptor subunit alpha [K05068]
IL2RB (129511760): interleukin-2 receptor subunit beta isoform X1 [K05069]
IL2RG (129518467): cytokine receptor common subunit gamma isoform X1 [K05070]
IL4R (129519937): interleukin-4 receptor subunit alpha isoform X1 [K05071]
IFNGR1 (129509273): interferon gamma receptor 1 [K05132]
IFNGR2 (129502066): interferon gamma receptor 2 isoform X1 [K05133]
IL12A (129498700): interleukin-12 subunit alpha isoform X1 [K05406]
IL12B (129509743): interleukin-12 subunit beta [K05425]
IL5 (129494863): interleukin 5 [K05428]
IL2 (129504325): LOW QUALITY PROTEIN: interleukin-2 [K05429]
IL4 (129494903): interleukin 4 [K05430]
IL13 (129494904): interleukin 13 [K05435]
LCK (129513760): tyrosine-protein kinase Lck [K05856; EC 2.7.10.2]
NFKBIE (129513074): NF-kappa-B inhibitor epsilon [K05872]
DLL3 (129500787): delta-like protein 3 [K06051]
DLL4 (129504277): delta-like protein 4 [K06051]
DLL1 (129513134): delta-like protein 1 [K06051]
JAG1 (129523312): protein jagged-1 [K06052]
RBPJ (129510316): recombining binding protein suppressor of hairless isoform X1 [K06053]
RBPJL (129522224): recombining binding protein suppressor of hairless-like protein [K06053]
MAML1 (129494884): mastermind [K06061]
MAML3 (129504351): mastermind [K06061]
MAML2 (129506698): mastermind [K06061]
PPP3R2 (129495049): calcineurin subunit B type 2 [K06268]
PPP3R1 (129511439): calcineurin subunit B type 1 [K06268]
129497002: T-cell surface glycoprotein CD3 delta chain [K06450]
129497000: T-cell surface glycoprotein CD3 epsilon chain isoform X1 [K06451]
129497001: T-cell surface glycoprotein CD3 gamma chain [K06452]
CD247 (129508837): T-cell surface glycoprotein CD3 zeta chain isoform X1 [K06453]
CD4 (129503501): T-cell surface glycoprotein CD4 [K06454]
129512314: HLA class II histocompatibility antigen, DO beta chain [K06752]
129512546: HLA class II histocompatibility antigen, DM alpha chain isoform X1 [K06752]
129512547: HLA class II histocompatibility antigen, DM beta chain [K06752]
129512797: HLA class II histocompatibility antigen, DO alpha chain [K06752]
129512799: LOW QUALITY PROTEIN: RLA class II histocompatibility antigen, DP alpha-1 chain [K06752]
129513026: DLA class II histocompatibility antigen, DR-1 beta chain [K06752]
129513027: HLA class II histocompatibility antigen, DQ beta 1 chain-like [K06752]
129513028: SLA class II histocompatibility antigen, DQ haplotype D alpha chain-like [K06752]
129513030: HLA class II histocompatibility antigen, DR alpha chain [K06752]
IKBKB (129515857): inhibitor of nuclear factor kappa-B kinase subunit beta isoform X1 [K07209; EC 2.7.11.10]
IKBKG (129517602): NF-kappa-B essential modulator isoform X1 [K07210]
129511715: tyrosine-protein kinase ZAP-70 [K07360; EC 2.7.10.2]
LAT (129519697): linker for activation of T-cells family member 1 isoform X1 [K07362]
MAF (129497181): transcription factor Maf [K09035]
RUNX3 (129514205): runt-related transcription factor 3 [K09279]
TBX21 (129514571): T-box protein 21 [K10166]
129514977: T cell receptor alpha chain V region [K10784]
JAK1 (129497055): tyrosine-protein kinase JAK1 [K11217; EC 2.7.10.2]
JAK3 (129521365): tyrosine-protein kinase JAK3 isoform X1 [K11218; EC 2.7.10.2]
TYK2 (129521932): non-receptor tyrosine-protein kinase TYK2 [K11219; EC 2.7.10.2]
STAT1 (129522804): signal transducer and activator of transcription 1-alpha/beta [K11220]
STAT4 (129523046): signal transducer and activator of transcription 4 [K11222]
STAT5A (129513286): signal transducer and activator of transcription 5A [K11223]
129508314: signal transducer and activator of transcription 5B isoform X1 [K11224]
STAT6 (129511622): signal transducer and activator of transcription 6 [K11225]
NFATC2 (129496345): nuclear factor of activated T-cells, cytoplasmic 2 isoform X1 [K17332]
NFATC3 (129497947): nuclear factor of activated T-cells, cytoplasmic 3 isoform X1 [K17333]
GATA3 (129513629): GATA-binding protein 3 [K17895]
PRKCQ (129513717): protein kinase C theta type [K18052; EC 2.7.11.13]
NOTCH2 (129501384): neurogenic locus notch homolog protein 2 isoform X1 [K20994]
NOTCH3 (129521495): neurogenic locus notch homolog protein 3 [K20995]

Name of this pathway: Th1 and Th2 cell differentiation - Nyctereutes procyonoides (raccoon dog)
KEGG pathway npo04658
Class: Organismal Systems > Immune system
